S-adenosyl-L-methionine biosynthesis in Thioclava dalianensis

Class: Amino-acid biosynthesis. Proteins placed by automatic annotation (unreviewed entries).

Sub-pathway: S-adenosyl-L-methionine from L-methionine
Step 1 of 1: methionine adenosyltransferase (EC 2.5.1.6). Genes: metK (DL1_20585, A0A074TLN2)
  L-methionine + ATP + H2O = S-adenosyl-L-methionine + phosphate + diphosphate [RHEA:21080]
